Protoheme biosynthesis in Flavobacterium chilense

Class: Porphyrin-containing compound metabolism. Proteins placed by automatic annotation (unreviewed entries).

Sub-pathway: protoheme from protoporphyrin-IX
Step 1 of 1: protoporphyrin ferrochelatase (EC 4.98.1.1); coproporphyrin ferrochelatase (EC 4.99.1.9). Genes: hemH (SAMN05444484_102355, A0A1M7CZ38)
  heme b + 2 H(+) = protoporphyrin IX + Fe(2+) [RHEA:22584]
  Fe-coproporphyrin III + 2 H(+) = coproporphyrin III + Fe(2+) [RHEA:49572]
